N-acetylmuramate degradation in Geobacillus genomosp. 3

Class: Amino-sugar metabolism. Proteins placed by automatic annotation (unreviewed entries).

Member: N-acetylmuramic acid 6-phosphate etherase (EC 4.2.1.126). Genes: murQ (M493_10180, S5Z5X7)
  N-acetyl-D-muramate 6-phosphate + H2O = N-acetyl-D-glucosamine 6-phosphate + (R)-lactate [RHEA:26410]
